A KEGG organism pathway
Organism: Bacteroidetes bacterium (Prokaryotes > Bacteria > Bacteroidota > unclassified Bacteroidetes)
Genes are placed on KEGG's reference pathway by orthology. The organism may not use every step.

Reactions
* UDP-glucose <=> UDP-glucuronate. UDP-glucose + H2O + 2 NAD+ <=> UDP-glucuronate + 2 NADH + 2 H+ (R00286, EC 1.1.1.22). Catalysed by UDPglucose 6-dehydrogenase: AEM51_04550.
* D-Ribulose 5-phosphate <=> D-Xylulose 5-phosphate (R01529, EC 5.1.3.1). Catalysed by ribulose-phosphate 3-epimerase: AEM51_10900.

The pathway described above: Pentose and glucuronate interconversions - Bacteroidetes bacterium
KEGG pathway bbau00040
Class: Metabolism > Carbohydrate metabolism
